Organism: Arabidopsis thaliana

Ligands in cell-cell communication lists:
- AO1 (Primary amine oxidase 1): listed by PlantPhoneDB; from STRING
- AT1G31670: listed by PlantPhoneDB; from STRING
- AT4G04460: listed by PlantPhoneDB; from STRING
- AtCDC48B: listed by PlantPhoneDB; from STRING
- AtCDC48C: listed by PlantPhoneDB; from STRING
- BGAL17 (Beta-galactosidase 17): listed by PlantPhoneDB; from STRING
- GGH1 (Gamma-glutamyl hydrolase 1): listed by PlantPhoneDB; from STRING
- GGH2 (Gamma-glutamyl hydrolase 2): listed by PlantPhoneDB; from STRING
- GGH3 (Probable gamma-glutamyl hydrolase 3): listed by PlantPhoneDB; from STRING
- GUS1: listed by PlantPhoneDB; from STRING
- GUS2: listed by PlantPhoneDB; from STRING
- GUS3: listed by PlantPhoneDB; from STRING
- QSOX1 (Sulfhydryl oxidase 1): listed by PlantPhoneDB; from STRING
- QSOX2 (Sulfhydryl oxidase 2): listed by PlantPhoneDB; from STRING
- SERPIN1: listed by PlantPhoneDB; from STRING

Receptor: MMP